A KEGG organism pathway
Organism: Aquirufa lenticrescens (Prokaryotes > Bacteria > Bacteroidota > Aquirufa)
Projected from a reference pathway through KEGG orthologs, so not all of it need apply to this organism.

[Interactions and regulation (reference wiring, genes placed by orthology)]
  G9X62_01395 [phoB1] induces expression of G9X62_00475 [phoD].

[Genes]
  G9X62_01395: response regulator transcription factor [K07658]
  G9X62_00475: alkaline phosphatase family protein [K01113; EC 3.1.3.1]
  G9X62_03490: Do family serine endopeptidase [K04771; EC 3.4.21.107]
  dnaA (G9X62_00005): chromosomal replication initiator protein DnaA [K02313]
  G9X62_05560: M15 family metallopeptidase [K08641; EC 3.4.13.22]
  G9X62_00240: P-II family nitrogen regulator [K04751]
  G9X62_10020: glutamine synthetase type III [K01915; EC 6.3.1.2]
  G9X62_10025: glutamine synthetase [K01915; EC 6.3.1.2]
  G9X62_00570: cation:dicarboxylase symporter family transporter [K11103]
  rpoN (G9X62_08805): RNA polymerase factor sigma-54 [K03092]
  G9X62_02460: c-type cytochrome [K08738]
  ccoN (G9X62_09845): cytochrome-c oxidase, cbb3-type subunit I [K15862; EC 7.1.1.9]
  G9X62_09835: c-type cytochrome [K00406]
  wecB (G9X62_02580): UDP-N-acetylglucosamine 2-epimerase (non-hydrolyzing) [K01791; EC 5.1.3.14]

Name of this pathway: Two-component system - Aquirufa lenticrescens
KEGG pathway alen02020
Class: Environmental Information Processing > Signal transduction
